Fatty acids biosynthesis in Rhodocytophaga rosea 172606-1

Genome GCF_010119975.1 (Bacteroidota); 14 of 15 orthologous groups present.

- AccA, Acetyl-CoA carboxylase alpha subunit (COG0825; EC 6.4.1.2): GXP67_RS10750 (WP_162443134.1, 315 aa)
  hydrogencarbonate + acetyl-CoA + ATP = malonyl-CoA + ADP + phosphate + H(+)
- AccB, Biotin carboxyl carrier protein (COG0511): GXP67_RS14055 (WP_162447924.1, 171 aa)
- AccD, Acetyl-CoA carboxylase beta subunit (COG0777; EC 6.4.1.2): GXP67_RS34695 (WP_162447373.1, 280 aa)
  hydrogencarbonate + acetyl-CoA + ATP = malonyl-CoA + ADP + phosphate + H(+)
- FabD, Malonyl CoA-acyl carrier protein transacylase (COG0331; EC 2.3.1.39): GXP67_RS07530 (WP_162442570.1, 290 aa)
  holo-[ACP] + malonyl-CoA = malonyl-[ACP] + CoA
- FabH, 3-oxoacyl-[acyl-carrier-protein] synthase III (COG0332; EC 2.3.1.41;EC 2.3.1.180): GXP67_RS11285 (WP_162443223.1, 333 aa), GXP67_RS14045 (WP_162443692.1, 331 aa), GXP67_RS24565 (WP_162445570.1, 307 aa), GXP67_RS29340 (WP_162446436.1, 620 aa)
  a fatty acyl-[ACP] + malonyl-[ACP] + H(+) = a 3-oxoacyl-[ACP] + holo-[ACP] + CO2; malonyl-[ACP] + acetyl-CoA + H(+) = 3-oxobutanoyl-[ACP] + CO2 + CoA
- FabG, 3-oxoacyl-[acyl-carrier-protein] reductase (COG1028; EC 1.1.1.100): GXP67_RS00085 (WP_162441272.1, 261 aa), GXP67_RS00220 (WP_162441298.1, 244 aa), GXP67_RS00535 (WP_162441352.1, 335 aa), GXP67_RS01580 (WP_162441544.1, 706 aa), GXP67_RS01640 (WP_197901626.1, 250 aa), GXP67_RS01740 (WP_162441569.1, 253 aa), GXP67_RS01880 (WP_162441592.1, 256 aa), GXP67_RS02250 (WP_162441649.1, 252 aa), GXP67_RS02330 (WP_162441662.1, 268 aa), GXP67_RS04000 (WP_162441963.1, 265 aa), GXP67_RS05940 (WP_162442296.1, 335 aa), GXP67_RS08405 (WP_162442729.1, 256 aa), GXP67_RS08760 (WP_162442796.1, 254 aa), GXP67_RS09350 (WP_162442898.1, 265 aa), GXP67_RS11370 (WP_162443238.1, 255 aa), GXP67_RS11515 (WP_162443261.1, 198 aa), GXP67_RS12070 (WP_162443352.1, 253 aa), GXP67_RS12460 (WP_162443418.1, 257 aa), GXP67_RS13050 (WP_162443513.1, 706 aa), GXP67_RS13255 (WP_162443550.1, 260 aa), GXP67_RS15380 (WP_162443940.1, 292 aa), GXP67_RS17165 (WP_162444258.1, 446 aa), GXP67_RS17635 (WP_162444344.1, 292 aa), GXP67_RS23635 (WP_162445399.1, 265 aa), GXP67_RS25120 (WP_162445668.1, 264 aa), GXP67_RS25365 (WP_162445712.1, 253 aa), GXP67_RS25385 (WP_162445716.1, 271 aa), GXP67_RS26240 (WP_162445869.1, 199 aa), GXP67_RS26245 (WP_162445870.1, 264 aa), GXP67_RS27455 (WP_162446090.1, 251 aa), GXP67_RS27950 (WP_162446178.1, 294 aa), GXP67_RS27970 (WP_162448083.1, 257 aa), GXP67_RS28235 (WP_162446232.1, 261 aa), GXP67_RS29960 (WP_162446544.1, 239 aa), GXP67_RS31445 (WP_162446789.1, 308 aa), GXP67_RS32505 (WP_162446972.1, 248 aa), GXP67_RS34035 (WP_162447251.1, 251 aa), GXP67_RS35560 (WP_162447535.1, 258 aa), GXP67_RS36185 (WP_162447643.1, 250 aa), GXP67_RS36275 (WP_162447656.1, 245 aa), GXP67_RS37700 (WP_262890536.1, 201 aa)
  a (3R)-hydroxyacyl-[ACP] + NADP(+) = a 3-oxoacyl-[ACP] + NADPH + H(+)
- FabA, 3-hydroxymyristoyl/3-hydroxydecanoyl-[acyl carrier protein] dehydratase (COG0764; EC 4.2.1.59): GXP67_RS13325 (WP_162443563.1, 463 aa)
  a (3R)-hydroxyacyl-[ACP] = a (2E)-enoyl-[ACP] + H2O
- FabI, Enoyl-[acyl-carrier-protein] reductase (COG0623; EC 1.3.1.9): GXP67_RS22910 (WP_162445264.1, 270 aa)
  a 2,3-saturated acyl-[ACP] + NAD(+) = a (2E)-enoyl-[ACP] + NADH + H(+)
- FabB, 3-oxoacyl-[acyl-carrier-protein] synthase (COG0304; EC 2.3.1.41): GXP67_RS03145 (WP_162441812.1, 417 aa), GXP67_RS14235 (WP_162443725.1, 417 aa)
  a fatty acyl-[ACP] + malonyl-[ACP] + H(+) = a 3-oxoacyl-[ACP] + holo-[ACP] + CO2
- PaaJ, Acetyl-CoA acetyltransferase (COG0183; EC 2.3.1.9): GXP67_RS01795 (WP_162441579.1, 401 aa), GXP67_RS15105 (WP_162443892.1, 391 aa), GXP67_RS25560 (WP_162445746.1, 391 aa)
  2 acetyl-CoA = acetoacetyl-CoA + CoA
- FadB, 3-hydroxyacyl-CoA dehydrogenase (COG1250; EC 1.1.1.35): GXP67_RS15100 (WP_162443891.1, 817 aa), GXP67_RS27020 (WP_162446011.1, 340 aa), GXP67_RS33420 (WP_162447136.1, 296 aa)
  a (3S)-3-hydroxyacyl-CoA + NAD(+) = a 3-oxoacyl-CoA + NADH + H(+)
- CaiD, Enoyl-CoA hydratase/carnithine racemase (COG1024; EC 4.2.1.17;EC 4.2.1.149): GXP67_RS01720 (WP_162441566.1, 261 aa), GXP67_RS05125 (WP_162442164.1, 259 aa), GXP67_RS07110 (WP_162442494.1, 257 aa), GXP67_RS15100 (WP_162443891.1, 817 aa), GXP67_RS32585 (WP_162446987.1, 317 aa), GXP67_RS34300 (WP_162447300.1, 261 aa)
  (1) a 4-saturated-(3S)-3-hydroxyacyl-CoA = a (3E)-enoyl-CoA + H2O. (2) a (3S)-3-hydroxyacyl-CoA = a (2E)-enoyl-CoA + H2O; (R)-carnitinyl-CoA = crotonobetainyl-CoA + H2O
- CaiA, Acyl-CoA dehydrogenase (COG1960; EC 1.3.99.-): GXP67_RS01710 (WP_162441564.1, 603 aa), GXP67_RS11470 (WP_162443255.1, 407 aa), GXP67_RS14425 (WP_162443762.1, 419 aa), GXP67_RS15115 (WP_162443893.1, 597 aa), GXP67_RS16235 (WP_162444094.1, 376 aa), GXP67_RS16680 (WP_162444174.1, 389 aa), GXP67_RS17465 (WP_162444310.1, 379 aa), GXP67_RS30900 (WP_162446708.1, 397 aa)
- AcpP, Acyl carrier protein (COG0236): GXP67_RS00970 (WP_162441431.1, 77 aa), GXP67_RS03150 (WP_162441813.1, 78 aa), GXP67_RS34800 (WP_162447393.1, 85 aa)
Not found in this genome: AccC (COG0439)
